# DNA replication - Legionella lansingensis
KEGG pathway llg03030
Organism: Legionella lansingensis (Prokaryotes > Bacteria > other Gammaproteobacteria > Legionella)
Projected from a reference pathway through KEGG orthologs, so not all of it need apply to this organism.
Class: Genetic Information Processing > Replication and repair

[Genes]
  dnaQ (44548918_01341): DNA polymerase III subunit epsilon [K02342; EC 2.7.7.7]
  dnaE (44548918_01673): DNA polymerase III, alpha chain [K02337; EC 2.7.7.7]
  holB (44548918_01355): DNA polymerase III, delta' subunit [K02341; EC 2.7.7.7]
  holA (44548918_01108): DNA polymerase III, delta subunit [K02340; EC 2.7.7.7]
  holC (44548918_01997): DNA polymerase III subunit chi [K02339; EC 2.7.7.7]
  dnaN (44548918_00002): DNA polymerase III subunit beta [K02338; EC 2.7.7.7]
  dnaB (44548918_01806): Replicative DNA helicase [K02314; EC 5.6.2.3]
  dnaG (44548918_00419): DNA primase [K02316; EC 2.7.7.101]
  ssb (44548918_00262): Single-strand binding protein (SSB) (Helix-destabilizing protein) [K03111]
  rnhA (44548918_01150): ribonuclease HI [K03469; EC 3.1.26.4]
  rnhB (44548918_01135): ribonuclease HII [K03470; EC 3.1.26.4]
  polA (44548918_00099): DNA polymerase I [K02335; EC 2.7.7.7]
  ligA (44548918_01684): DNA ligase [K01972; EC 6.5.1.2]
